AGORA2 Lactobacillus plantarum ZJ316: Sulfur metabolism
Organism: Lactobacillus plantarum ZJ316
4 reactions and 8 genes.
Reactions are grouped by the subsystem they have in other AGORA2 strains.

- Acetoacetate + Coenzyme M + Nicotinamide adenine dinucleotide phosphate ⇌ Carbon dioxide + Nicotinamide adenine dinucleotide phosphate - reduced + 2-(2-Oxopropylthio)ethanesulfonate in the cytoplasm. 2-mercaptoethanesulfonate,acetoacetate:NADP+ oxidoreductase, encoded by WP_015379884.1.
- Water + S-Methyl-3-phospho-1-thio-D-glycerate ⇌ proton + S-Methyl-1-thio-D-glycerate + hydrogenphosphate in the cytoplasm. S-Methyl-3-phospho-1-thio-D-glycerate phosphohydrolase, encoded by ZJ316_RS09385 or ZJ316_RS09160.
- proton + Nicotinamide adenine dinucleotide phosphate - reduced + Oxidized thioredoxin ⇌ Nicotinamide adenine dinucleotide phosphate + Reduced thioredoxin in the cytoplasm. Thioredoxin reductase (EC 1.8.1.9), encoded by ZJ316_RS12055 or ZJ316_RS03960.
- 2 Reduced glutathione + thiosulfate(2-) ⇌ Oxidized glutathione + Hydrogen sulfide + Sulfite in the cytoplasm. Thiosulfate thiol sulfurtransferase, encoded by C7M33_RS00535 [WP_003640843.1] or ZJ316_RS10400 or ZJ316_RS11120.

Genes: WP_015379884.1, ZJ316_RS09385, ZJ316_RS09160, ZJ316_RS12055, ZJ316_RS03960, C7M33_RS00535, ZJ316_RS10400, ZJ316_RS11120